Lipid metabolism > lipid degradation > phospholipase activities > phospholipase A1 activities > phospholipase A1 (PA-PLA1)
Chenopodium quinoa, MapMan bin assignment (PLAZA 5.0)

Identifier: 5.7.2.1.2
Parent bin: Lipid metabolism > lipid degradation > phospholipase activities > phospholipase A1 activities

Genes assigned to this bin (2):
- LOC110682785 (phospholipase SGR2-like)
- LOC110696508 (phospholipase SGR2-like)
